EMBL GEMs Stanieria cyanosphaera PCC 7437: Murein Recycling
Organism: Stanieria cyanosphaera PCC 7437
26 reactions and 16 genes.
The model file names no subsystems; reactions are grouped by the subsystem or pathway that their identifiers have in BiGG, VMH, KEGG or MetaCyc, so a group may be only a fragment of its pathway.

- D-Alanyl-D-alanine + H2O => 2 D-Alanine in the cytosol. D-alanine-D-alanine dipeptidase (EC 3.4.13.22), encoded by WP_015191477.1.
- H2O + Two disacharide linked murein units, pentapeptide crosslinked tetrapeptide (A2pm->D-ala) (middle of chain) => Two linked disacharide pentapeptide and tetrapeptide murein units (uncrosslinked, middle of chain) in the periplasm. Murein D,D-endopeptidase (murein5px4p) (periplasm), encoded by WP_015194289.1.
- H2O + Three disacharide linked murein units (tetrapeptide crosslinked tetrapeptide (A2pm->D-ala) & tetrapeptide corsslinked tetrapeptide (A2pm->D-ala)) (middle of chain) => Three disacharide linked murein units (tetrapeptide crosslinked tetrapeptide (A2pm->D-ala), one uncrosslinked tetrapaptide) (middle of chain) in the periplasm. Murein D,D-endopeptidase (murein4px4px4p) (periplasm), encoded by WP_015194289.1.
- Three disacharide linked murein units (tetrapeptide crosslinked tetrapeptide (A2pm->D-ala), one uncrosslinked tetrapaptide) (middle of chain) => N-Acetyl-D-glucosamine(anhydrous)N-Acetylmuramyl-tetrapeptide + Two disacharide linked murein units, tetrapeptide corsslinked tetrapeptide (A2pm->D-ala) (middle of chain) in the periplasm. Murein lytic transglycosylase (murein4px4p4p) (periplasm), encoded by WP_015191995.1 or WP_015193459.1 or WP_015194585.1.
- N-Acetyl-D-glucosamine(anhydrous)N-Acetylmuramyl-tetrapeptide [periplasm] + H+ [periplasm] => N-Acetyl-D-glucosamine(anhydrous)N-Acetylmuramyl-tetrapeptide [cytosol] + H+ [cytosol]. GlcNAc-anhMurNAc tetrapeptide transport in via proton symport (periplasm), no gene assigned.
- N-Acetyl-D-glucosamine(anhydrous)N-Acetylmuramyl-tetrapeptide + H2O => L-alanine-D-glutamate-meso-2,6-diaminoheptanedioate-D-alanine + N-Acetyl-D-glucosamine(anhydrous)N-Acetylmuramic acid in the cytosol. N-Acetyl-D-glucosamine(anhydrous)N-Acetylmuramyl-tetrapeptide amidase, no gene assigned.
- L-alanine-D-glutamate-meso-2,6-diaminoheptanedioate-D-alanine + H2O => L-alanine-D-glutamate-meso-2,6-diaminoheptanedioate + D-Alanine in the cytosol. Tetrapeptide L,D-carboxypeptidase, encoded by WP_015193622.1.
- L-alanine-D-glutamate-meso-2,6-diaminoheptanedioate + H2O => Meso-2,6-Diaminoheptanedioate + L-alanine-D-glutamate in the cytosol. L-alanyl-gamma-D-glutamyl-meso-diaminopimelate hydrolase, no gene assigned.
- L-alanine-D-glutamate <=> L-alanine-L-glutamate in the cytosol. L-alanyl-gamma-glutamate epimerase (EC 5.1.1.20), encoded by WP_015192262.1.
- L-alanine-L-glutamate + H2O => L-Alanine + L-Glutamate in the cytosol. L-alanyl-gamma-L-glutamate peptidase (EC 3.4.13.18), no gene assigned.
- L-alanine-D-glutamate-meso-2,6-diaminoheptanedioate + ATP + UDP-N-acetylmuramate => ADP + H+ + Phosphate + UDP-N-acetylmuramoyl-L-alanyl-D-gamma-glutamyl-meso-2,6-diaminopimelate in the cytosol. UDP-N-acetylmuramate:L-alanyl-gamma-D-glutamyl-meso-diaminopimelate ligase, no gene assigned.
- N-Acetyl-D-glucosamine(anhydrous)N-Acetylmuramic acid + H2O => N-Acetyl-D-glucosamine + 1,6-anhydrous-N-Acetylmuramate in the cytosol. N-Acetyl-D-glucosamine(anhydrous)N-Acetylmuramyl beta -1,4-N-acetylglucosaminidase, encoded by WP_015192176.1 or WP_015194055.1.
- N-Acetyl-D-glucosamine + ATP => N-Acetyl-D-glucosamine 6-phosphate + ADP + H+ in the cytosol. N-acetylglucosamine kinase (EC 2.7.1.59), no gene assigned.
- 1,6-anhydrous-N-Acetylmuramate + ATP + H2O => N-acetylmuramate 6-phosphate + ADP + H+ in the cytosol. 1,6-anhydrous-N-Acetylmuramate kinase, encoded by WP_015192619.1.
- N-Acetyl-D-glucosamine(anhydrous)N-Acetylmuramyl-tetrapeptide + H2O => D-Alanine + N-Acetyl-D-glucosamine(anhydrous)N-Acetylmuramyl-tripeptide in the cytosol. N-Acetyl-D-glucosamine(anhydrous)N-Acetylmuramyl-tetrapeptide L,D-carboxypeptidase, encoded by WP_015193622.1.
- N-Acetyl-D-glucosamine(anhydrous)N-Acetylmuramyl-tripeptide + H2O => N-Acetyl-D-glucosamine + 1,6-anhydrous-N-Acetylmuramyl-tripeptide in the cytosol. N-Acetyl-D-glucosamine(anhydrous)N-Acetylmuramyl-tripeptide beta -1,4-N-acetylglucosaminidase, encoded by WP_015192176.1 or WP_015194055.1.
- 1,6-anhydrous-N-Acetylmuramyl-tripeptide + H2O => L-alanine-D-glutamate-meso-2,6-diaminoheptanedioate + 1,6-anhydrous-N-Acetylmuramate in the cytosol. Anhydrous-N-Acetylmuramyl-tripeptide amidase, no gene assigned.
- N-Acetyl-D-glucosamine(anhydrous)N-Acetylmuramyl-tetrapeptide + H2O => N-Acetyl-D-glucosamine + 1,6-anhydrous-N-Acetylmuramyl-tetrapeptide in the cytosol. N-Acetyl-D-glucosamine(anhydrous)N-Acetylmuramyl-tetrapeptide beta -1,4-N-acetylglucosaminidase, encoded by WP_015192176.1 or WP_015194055.1.
- 1,6-anhydrous-N-Acetylmuramyl-tetrapeptide + H2O => D-Alanine + 1,6-anhydrous-N-Acetylmuramyl-tripeptide in the cytosol. Anhydrous-N-Acetylmuramyl-tetrapeptide L,D-carboxypeptidase, encoded by WP_015193622.1.
- H2O + Two disacharide linked murein units, tetrapeptide corsslinked tetrapeptide (A2pm->D-ala) (middle of chain) => Two linked disacharide tetrapeptide murein units (uncrosslinked, middle of chain) in the periplasm. Murein D,D-endopeptidase (murein4px4p) (periplasm), encoded by WP_015194289.1.
- Two linked disacharide tetrapeptide murein units (uncrosslinked, middle of chain) => 2 N-Acetyl-D-glucosamine(anhydrous)N-Acetylmuramyl-tetrapeptide in the periplasm. Murein lytic transglycosylase (murein4p4p) (periplasm), encoded by WP_015191995.1 or WP_015193459.1 or WP_015194585.1.
- H2O + Two disacharide linked murein units, tripeptide crosslinked tripeptide (A2pm->A2pm) (middle of chain) => Two linked disacharide tripeptide murein units (uncrosslinked, middle of chain) in the periplasm. Murein L,D-endopeptidase (murein3px3p) (periplasm), encoded by WP_015192312.1 or WP_015192726.1 or WP_015194857.1 or WP_015194858.1 or WP_015195041.1 or WP_083856891.1.
- Two linked disacharide tripeptide murein units (uncrosslinked, middle of chain) => 2 N-Acetyl-D-glucosamine(anhydrous)N-Acetylmuramyl-tripeptide in the periplasm. Murein lytic transglycosylase (murein3p3p) (periplasm), encoded by WP_015191995.1 or WP_015193459.1 or WP_015194585.1.
- N-Acetyl-D-glucosamine(anhydrous)N-Acetylmuramyl-tripeptide [periplasm] + H+ [periplasm] => N-Acetyl-D-glucosamine(anhydrous)N-Acetylmuramyl-tripeptide [cytosol] + H+ [cytosol]. GlcNAc-anhMurNAc tripeptide transport in via proton symport (periplasm), no gene assigned.
- H2O + Two disacharide linked murein units, pentapeptide corsslinked tripeptide (A2pm->A2pm) (middle of chain) => Two linked disacharide pentapeptide and tripeptide murein units (uncrosslinked, middle of chain) in the periplasm. Murein L,D-endopeptidase (murein5px3p) (periplasm), encoded by WP_015192312.1 or WP_015192726.1 or WP_015194857.1 or WP_015194858.1 or WP_015195041.1 or WP_083856891.1.
- Two linked disacharide tetrapeptide and tripeptide murein units (uncrosslinked, middle of chain) => N-Acetyl-D-glucosamine(anhydrous)N-Acetylmuramyl-tripeptide + N-Acetyl-D-glucosamine(anhydrous)N-Acetylmuramyl-tetrapeptide in the periplasm. Murein lytic transglycosylase (murein4p3p) (periplasm), encoded by WP_015191995.1 or WP_015193459.1 or WP_015194585.1.

Genes: WP_015193622.1, WP_015192176.1, WP_015194055.1, WP_015191477.1, WP_015192262.1, WP_015192619.1, WP_015194289.1, WP_015192312.1, WP_015192726.1, WP_015194857.1, WP_015194858.1, WP_015195041.1, WP_083856891.1, WP_015191995.1, WP_015193459.1, WP_015194585.1